# M569_09071 targets

Organism: Genlisea aurea
Source: PlantRegMap
Method: promoter scan with the factor's binding motif, no further support

Genes with the motif in their promoter (153):
M569_00001, M569_00123, M569_00175, M569_00474, M569_00479, M569_00486, M569_00820, M569_00987, M569_01031, M569_01036, M569_01037, M569_01135, M569_01482, M569_01678, M569_01846, M569_01926, M569_01928, M569_01979, M569_02203, M569_02249, M569_02308, M569_02376, M569_02449, M569_02517, M569_02715,
M569_02804, M569_02945, M569_02988, M569_03016, M569_03019, M569_03169, M569_03218, M569_03385, M569_03386, M569_03489, M569_03541, M569_03589, M569_03718, M569_03732, M569_03735, M569_03777, M569_03858, M569_03956, M569_03996, M569_04153, M569_04492, M569_04555, M569_04615, M569_04758, M569_04834,
M569_04883, M569_04884, M569_05100, M569_05124, M569_05167, M569_05356, M569_05452, M569_05488, M569_05635, M569_05672, M569_05673, M569_05703, M569_05821, M569_05895, M569_06014, M569_06359, M569_06693, M569_06956, M569_07008, M569_07049, M569_07083, M569_07085, M569_07305, M569_07790, M569_07806,
M569_07884, M569_08201, M569_08499, M569_08675, M569_08794, M569_09021, M569_09365, M569_09645, M569_09883, M569_09923, M569_09973, M569_09985, M569_10154, M569_10218, M569_10271, M569_10298, M569_10315, M569_10420, M569_10615, M569_11179, M569_11385, M569_11409, M569_11410, M569_11464, M569_11554,
M569_11742, M569_11773, M569_11812, M569_11891, M569_11903, M569_12235, M569_12391, M569_12467, M569_12666, M569_12694, M569_12971, M569_12974, M569_13199, M569_13332, M569_13389, M569_13469, M569_13524, M569_13850, M569_13945, M569_13981, M569_13982, M569_14094, M569_14439, M569_14543, M569_14721,
M569_14810, M569_14903, M569_15000, M569_15192, M569_15360, M569_15381, M569_15600, M569_15804, M569_15833, M569_15893, M569_15916, M569_15952, M569_15994, M569_16016, M569_16128, M569_16161, M569_16694, M569_16715, M569_16792, M569_16855, M569_16876, M569_17016, M569_17326, M569_17376, M569_17397,
M569_17523, M569_17605, M569_17745
